# Bradi3g36370 targets

Organism: Brachypodium distachyon
Source: PlantRegMap
Method: promoter motif matches that lie in conserved elements or pass the FunTFBS conservation filter

Targets with a functional binding site (FunTFBS) (13):
Bradi1g30200, Bradi1g32560, Bradi2g00881, Bradi2g05620, Bradi2g12160, Bradi2g35467, Bradi2g40807, Bradi2g55340, Bradi3g16600, Bradi3g45535, Bradi4g01610, Bradi4g32210, Bradi5g24565

Targets with a motif in a conserved element (67):
Bradi1g04450, Bradi1g05715, Bradi1g05930, Bradi1g12065, Bradi1g19042, Bradi1g20799, Bradi1g24132, Bradi1g24325, Bradi1g24330, Bradi1g34335, Bradi1g35105, Bradi1g35647, Bradi1g39206, Bradi1g42680, Bradi1g50832, Bradi1g53207, Bradi1g53625, Bradi1g60642, Bradi1g62857, Bradi1g64295, Bradi1g65430, Bradi1g66720, Bradi1g67190, Bradi1g72960, Bradi2g04003,
Bradi2g05700, Bradi2g09450, Bradi2g12423, Bradi2g13223, Bradi2g22535, Bradi2g26560, Bradi2g26915, Bradi2g26926, Bradi2g32560, Bradi2g50420, Bradi2g50590, Bradi2g52930, Bradi2g53630, Bradi2g53640, Bradi2g53930, Bradi2g56665, Bradi2g57260, Bradi2g59557, Bradi3g14390, Bradi3g14590, Bradi3g16307, Bradi3g19929, Bradi3g27040, Bradi3g36217, Bradi3g39860,
Bradi3g44194, Bradi3g44450, Bradi3g55170, Bradi3g55475, Bradi4g08470, Bradi4g16280, Bradi4g17001, Bradi4g22245, Bradi4g27002, Bradi4g27200, Bradi4g27310, Bradi4g36507, Bradi5g03830, Bradi5g11025, Bradi5g19760, Bradi5g21950, Bradi5g22060
